PlantSEED subsystem: Sucrose metabolism

Organism: Zea mays. PlantSEED functional roles with their genes and reactions; genes were assigned by protein similarity to curated Arabidopsis enzymes.

UTP--glucose-1-phosphate uridylyltransferase (EC 2.7.7.9)
  genes: LOC100191846 (GRMZM2G032003_P01), LOC100382295 (GRMZM2G098370_P02), LOC100191463 (GRMZM6G729818_P01)
  UTP + H+ + Glucose-1-phosphate <=> PPi + UDP-glucose
Enolase (EC 4.2.1.11)
  genes: LOC100383381 (GRMZM2G481529_P01), LOC103634230 (GRMZM2G046679_P01), LOC100502326 (GRMZM2G131539_P01), LOC732811 (GRMZM2G064302_P01), LOC542316 (GRMZM2G048371_P03), GRMZM2G382577_P02, LOC103631112 (GRMZM2G446253_P01), LOC100283280 (GRMZM2G034848_P01), LOC100274470 (GRMZM2G009030_P01)
  2-Phospho-D-glycerate <=> H2O + Phosphoenolpyruvate
Pyruvate kinase (EC 2.7.1.40)
  genes: LOC100272999 (GRMZM2G144730_P01), LOC100273990 (GRMZM2G033526_P01), LOC606466 (GRMZM2G152686_P01), LOC100191365 (GRMZM2G124593_P01), LOC100191614 (GRMZM2G119175_P01), LOC100282820 (GRMZM2G004534_P01), LOC103644177 (GRMZM2G078200_P01), LOC100272951 (GRMZM2G177947_P01), LOC100193244 (GRMZM2G066290_P01), GRMZM2G026995_P01, LOC542177 (GRMZM2G003883_P01), LOC100283452 (GRMZM2G150098_P01), LOC100283899 (GRMZM2G008714_P01)
  ATP + Pyruvate <=> ADP + Phosphoenolpyruvate + H+
L-lactate dehydrogenase (EC 1.1.1.27)
  genes: LOC100193279 (GRMZM2G173192_P01), GRMZM2G143812_P01, LOC100282503 (GRMZM2G128929_P01), AC198971.3_FGP006
  NAD + L-Lactate <=> NADH + Pyruvate + H+
Pyruvate decarboxylase (EC 4.1.1.1)
  genes: AC197705.4_FGP001, LOC103634444 (GRMZM2G434792_P01), GRMZM2G111250_P01, LOC542651 (GRMZM2G038821_P01), GRMZM2G024374_P01, LOC541919 (GRMZM2G087186_P01)
  Pyruvate + H+ => CO2 + Acetaldehyde
Alcohol dehydrogenase (EC 1.1.1.1)
  genes: GRMZM2G395357_P01, GRMZM2G443445_P01, LOC100192586 (GRMZM2G090980_P01), LOC100191885 (GRMZM2G046070_P03), AC234163.1_FGP002, LOC100216819 (GRMZM2G167613_P02), LOC100273263 (GRMZM2G700188_P05), LOC542663 (GRMZM5G844562_P01), LOC100281336 (GRMZM2G118610_P01), LOC542364 (GRMZM2G098346_P01), LOC542363 (GRMZM2G442658_P06)
  NAD + Ethanol <=> NADH + H+ + Acetaldehyde
2,3-bisphosphoglycerate-dependent phosphoglycerate mutase (EC 5.4.2.11)
  genes: LOC103644703 (GRMZM2G062320_P01), LOC100191671 (GRMZM2G021605_P01), GRMZM2G004593_P01
  2-Phospho-D-glycerate <=> 3-Phosphoglycerate
2,3-bisphosphoglycerate-independent phosphoglycerate mutase (EC 5.4.2.12)
  genes: LOC103650584 (GRMZM5G891834_P02), LOC103640966 (GRMZM2G054250_P01), LOC103634611 (GRMZM2G050077_P01), LOC100381658 (GRMZM2G003385_P02), LOC542578 (GRMZM5G833389_P02)
  2-Phospho-D-glycerate <=> 3-Phosphoglycerate
Phosphoglycerate kinase (EC 2.7.2.3)
  genes: LOC100281237 (GRMZM2G089136_P02), GRMZM2G083016_P01, LOC100381624 (GRMZM2G047028_P01), LOC100274579 (GRMZM2G382914_P04)
  ATP + 3-Phosphoglycerate <=> ADP + 1,3-Bisphospho-D-glycerate
NAD-dependent glyceraldehyde-3-phosphate dehydrogenase (EC 1.2.1.12)
  genes: LOC100191900 (GRMZM2G051004_P01), LOC100282981 (GRMZM2G104632_P01), LOC542718 (GRMZM2G180625_P03), LOC100037774 (GRMZM2G176307_P01), LOC542367 (GRMZM2G046804_P07), LOC542333 (GRMZM2G071630_P01), LOC109943118 (GRMZM2G162845_P01), LOC103641723 (GRMZM2G039723_P01), LOC103642790 (GRMZM5G821433_P01), LOC542290 (GRMZM5G845611_P01)
  NAD + Phosphate + Glyceraldehyde3-phosphate <=> NADH + H+ + 1,3-Bisphospho-D-glycerate
Hexokinase (EC 2.7.1.1)
  genes: LOC103650768 (GRMZM2G068913_P01), LOC103636300 (GRMZM2G467069_P03), LOC100285932 (GRMZM2G046686_P01), GRMZM2G340774_P01, LOC100279587 (GRMZM2G171373_P01), LOC100170246 (GRMZM2G432801_P01), LOC542510 (GRMZM2G058745_P01), LOC100192075 (GRMZM2G104081_P01), LOC103651223 (GRMZM5G856653_P01), LOC100283735 (GRMZM2G051806_P01)
  ATP + beta-D-Glucose <=> ADP + H+ + beta-D-Glucose 6-phosphate
  ATP + MANNOSE <=> ADP + H+ + D-mannose-6-phosphate
  ATP + alpha-D-Galactose <=> ADP + H+ + D-Galactose 1-phosphate
  ATP + alpha-D-Glucose <=> ADP + H+ + alpha-D-Glucose 6-phosphate
  ATP + beta-D-Fructose <=> ADP + H+ + beta-D-Fructose 6-phosphate
Glucose-6-phosphate isomerase (EC 5.3.1.9)
  genes: LOC100281592 (GRMZM2G140614_P02), LOC100382805 (GRMZM2G076075_P02), LOC542313 (GRMZM6G477257_P01), LOC542313 (GRMZM2G065083_P01)
  beta-D-Glucose 6-phosphate <=> D-fructose-6-phosphate
  alpha-D-Glucose 6-phosphate <=> beta-D-Fructose 6-phosphate
Fructose-bisphosphate aldolase class I (EC 4.1.2.13)
  genes: LOC100272845 (GRMZM2G155253_P02), LOC100286050 (GRMZM2G089365_P01), LOC100502020 (GRMZM2G069195_P01), LOC100273196 (GRMZM2G046284_P01), GRMZM2G345493_P01, LOC542261 (GRMZM2G057823_P01), LOC100272913 (GRMZM2G066024_P01)
  beta-D-Fructose 1,6-bisphosphate <=> Glycerone-phosphate + Glyceraldehyde3-phosphate
  Sedoheptulose 1,7-bisphosphate <=> Glycerone-phosphate + D-Erythrose4-phosphate
Triosephosphate isomerase (EC 5.3.1.1)
  genes: LOC100193000 (GRMZM2G002807_P01), LOC100191222 (GRMZM5G852968_P03), LOC100280823 (GRMZM2G146206_P04), LOC100272481 (GRMZM2G030784_P02), LOC100194114 (GRMZM2G018177_P02)
  Glyceraldehyde3-phosphate <=> Glycerone-phosphate
Phosphoglucomutase (EC 5.4.2.2)
  genes: LOC542721 (GRMZM2G109383_P01), LOC542358 (GRMZM2G023289_P01), LOC103651489 (GRMZM2G025854_P03)
  Glucose-1-phosphate <=> alpha-D-Glucose 6-phosphate
Sugar-terminal-phosphatase (EC 3.1.3.9/ EC 3.1.3.58)
  genes: GRMZM2G475293_P03, LOC100501636 (GRMZM2G086869_P03), LOC100280165 (GRMZM5G836674_P02), GRMZM2G137852_P01, GRMZM2G497422_P01, LOC103627072 (GRMZM5G873594_P02)
  H2O + alpha-D-Glucose 6-phosphate => Phosphate + alpha-D-Glucose
Sucrose-phosphate synthase (EC 2.4.1.14)
  genes: LOC103650849 (GRMZM2G140107_P01), LOC542711 (GRMZM5G875238_P01), LOC100384650 (GRMZM2G471083_P01), LOC100275248 (GRMZM2G049076_P01), LOC100384028 (GRMZM2G055331_P01), LOC103626734 (GRMZM2G462613_P01), LOC100501516 (GRMZM2G008507_P01)
  UDP-glucose + beta-D-Fructose 6-phosphate <=> UDP + H+ + 6-Phosphosucrose
Sucrose-phosphate phosphatase (EC 3.1.3.24)
  genes: LOC542661 (GRMZM2G097641_P02), LOC541868 (GRMZM2G055489_P02)
  H2O + 6-Phosphosucrose => Phosphate + Sucrose
Sucrose alpha-glucosidase, alkaline/neutral invertase (EC 3.2.1.26)
  genes: LOC103650144 (GRMZM2G084694_P01), LOC100383467 (GRMZM2G022782_P01), LOC103634581 (GRMZM2G084940_P02), LOC100274465 (GRMZM2G040843_P02), LOC100191591 (GRMZM2G170842_P01), LOC100382511 (GRMZM2G118737_P01), GRMZM2G477236_P03
  H2O + Sucrose => alpha-D-Glucose + beta-D-Fructose
Fructokinase (EC 2.7.1.4)
  genes: LOC100193286 (GRMZM2G072091_P01), LOC100502178 (GRMZM2G026969_P01), GRMZM2G348836_P01, LOC542107 (GRMZM2G086845_P01), GRMZM2G392219_P01, GRMZM2G443991_P02, LOC542108 (GRMZM2G051677_P02)
  ATP + beta-D-Fructose <=> ADP + H+ + beta-D-Fructose 6-phosphate
6-phosphofructokinase (EC 2.7.1.11)
  genes: LOC103647427 (GRMZM2G127717_P01), LOC100279231 (GRMZM2G139360_P04), LOC100280694 (GRMZM2G009591_P02), LOC103630633 (GRMZM2G004932_P01), LOC100281585 (GRMZM2G132069_P01), LOC100281464 (GRMZM5G879882_P03), LOC100192478 (GRMZM2G080375_P01), LOC103630144 (GRMZM2G401970_P01), LOC103629493 (GRMZM5G816636_P02), LOC100285548 (GRMZM2G443985_P04)
  ATP + beta-D-Fructose 6-phosphate <=> ADP + H+ + beta-D-Fructose 1,6-bisphosphate
Fructose-1,6-bisphosphatase, type I (EC 3.1.3.11)
  genes: LOC100284739 (GRMZM2G322953_P05), LOC100273700 (GRMZM5G836250_P03), LOC100216767 (GRMZM2G306732_P01), LOC100281068 (GRMZM2G095287_P01)
  H2O + beta-D-Fructose 1,6-bisphosphate <=> Phosphate + beta-D-Fructose 6-phosphate
Sucrose synthase (EC 2.4.1.13)
  genes: LOC542365 (GRMZM2G089713_P04), LOC542247 (GRMZM2G152908_P01), LOC103654087 (GRMZM2G045171_P01), GRMZM2G060659_P02, LOC103634623 (GRMZM2G311182_P01), LOC542091 (GRMZM2G318780_P02)
  UDP-glucose + beta-D-Fructose <=> UDP + H+ + Sucrose

Class: Carbohydrates

MetaCyc pathways covered: sucrose degradation II (sucrose synthase); pyruvate fermentation to lactate; glycolysis II (from fructose 6-phosphate); pyruvate fermentation to ethanol II; sucrose degradation III (sucrose invertase); sucrose biosynthesis I (from photosynthesis)